# Benzoate degradation - Streptomyces anulatus
KEGG pathway sanl00362
Organism: Streptomyces anulatus (Prokaryotes > Bacteria > Actinomycetota > Streptomyces)
Genes are placed on KEGG's reference pathway by orthology. The organism may not use every step.
Only part of this genome's gene assignments is listed here.
Class: Metabolism > Xenobiotics biodegradation and metabolism

Reactions:
  2-Oxo-2,3-dihydrofuran-5-acetate => 3-Oxoadipate. 2-Oxo-2,3-dihydrofuran-5-acetate + H2O <=> 3-Oxoadipate (R02991, EC 3.1.1.24). Catalysed by 3-oxoadipate enol-lactonase / 4-carboxymuconolactone decarboxylase: KZO11_31035.
  Cyclohexane-1-carboxylate => trans-4-Hydroxycyclohexanecarboxylate. Cyclohexane-1-carboxylate + 2 Reduced ferredoxin + Oxygen + 2 H+ <=> trans-4-Hydroxycyclohexanecarboxylate + 2 Oxidized ferredoxin + H2O (R13327, EC 1.14.15.40). Catalysed by 3-phenylpropionate/trans-cinnamate dioxygenase ferredoxin reductase component: KZO11_08095, KZO11_10190.
  2-Hydroxy-2,4-pentadienoate => 4-Hydroxy-2-oxopentanoate. 2-Hydroxy-2,4-pentadienoate + H2O <=> 4-Hydroxy-2-oxopentanoate (R02601, EC 4.2.1.80). Catalysed by 2-keto-4-pentenoate hydratase: KZO11_33905.
  4-Hydroxy-2-oxopentanoate => Acetaldehyde + Pyruvate. Acetaldehyde + Pyruvate <=> 4-Hydroxy-2-oxopentanoate (R00750, EC 4.1.3.39). Catalysed by 4-hydroxy 2-oxovalerate aldolase: dmpG (KZO11_33875), dmpG (KZO11_35850).
  Acetaldehyde <=> Acetyl-CoA. Acetaldehyde + CoA + NAD+ <=> Acetyl-CoA + NADH + H+ (R00228, EC 1.2.1.10). Catalysed by acetaldehyde dehydrogenase: KZO11_33880, KZO11_35845.
  2-Hydroxymuconate semialdehyde => 2-Hydroxymuconate. 2-Hydroxymuconate semialdehyde + NAD+ + H2O <=> 2-Hydroxymuconate + NADH + H+ (R02762, EC 1.2.1.85). Catalysed by aminomuconate-semialdehyde/2-hydroxymuconate-6-semialdehyde dehydrogenase: KZO11_33910.
  gamma-Oxalocrotonate => 2-Hydroxy-2,4-pentadienoate. gamma-Oxalocrotonate <=> 2-Hydroxy-2,4-pentadienoate + CO2 (R02602, EC 4.1.1.77). Catalysed by 2-oxo-3-hexenedioate decarboxylase: KZO11_33900.
  3-Oxoadipyl-CoA => Succinyl-CoA + Acetyl-CoA. Succinyl-CoA + Acetyl-CoA <=> CoA + 3-Oxoadipyl-CoA (R00829, EC 2.3.1.16). Catalysed by acetyl-CoA acyltransferase: KZO11_07605, KZO11_09295, KZO11_09105, KZO11_29930.
  2-Carboxy-2,5-dihydro-5-oxofuran-2-acetate <=> 2-Oxo-2,3-dihydrofuran-5-acetate. 2-Carboxy-2,5-dihydro-5-oxofuran-2-acetate <=> 2-Oxo-2,3-dihydrofuran-5-acetate + CO2 (R03470, EC 4.1.1.44). Catalysed by 3-oxoadipate enol-lactonase / 4-carboxymuconolactone decarboxylase: KZO11_31035.
  3-Hydroxypimeloyl-CoA => 3-Oxopimeloyl-CoA. 3-Hydroxypimeloyl-CoA + NAD+ <=> 3-Oxopimeloyl-CoA + NADH + H+ (R05305, EC 1.1.1.35). Catalysed by 3-hydroxyacyl-CoA dehydrogenase / enoyl-CoA hydratase / 3-hydroxybutyryl-CoA epimerase: KZO11_32720.
  3-Oxopimeloyl-CoA => Glutaryl-CoA. 3-Oxopimeloyl-CoA + CoA <=> Glutaryl-CoA + Acetyl-CoA (R05586, EC 2.3.1.16). Catalysed by acetyl-CoA acyltransferase: KZO11_07605, KZO11_09295, KZO11_09105, KZO11_29930.
  Glutaryl-CoA => Crotonoyl-CoA. Glutaryl-CoA + Electron-transferring flavoprotein <=> Crotonoyl-CoA + Reduced electron-transferring flavoprotein + CO2 (R02488, EC 1.3.8.6). Catalysed by glutaryl-CoA dehydrogenase: KZO11_06245.
  Crotonoyl-CoA => (S)-3-Hydroxybutanoyl-CoA. (S)-3-Hydroxybutanoyl-CoA <=> Crotonoyl-CoA + H2O (R03026, EC 4.2.1.17). Catalysed by enoyl-CoA hydratase: KZO11_26610; 3-hydroxyacyl-CoA dehydrogenase / enoyl-CoA hydratase / 3-hydroxybutyryl-CoA epimerase: KZO11_32720.
  (S)-3-Hydroxybutanoyl-CoA => Acetoacetyl-CoA. (S)-3-Hydroxybutanoyl-CoA + NADP+ <=> Acetoacetyl-CoA + NADPH + H+ (R01976, EC 1.1.1.157). Catalysed by 3-hydroxybutyryl-CoA dehydrogenase: KZO11_05345, KZO11_26265, KZO11_30415, KZO11_31660.
  Acetoacetyl-CoA => Acetyl-CoA. 2 Acetyl-CoA <=> CoA + Acetoacetyl-CoA (R00238, EC 2.3.1.16, 2.3.1.9). Catalysed by acetyl-CoA C-acetyltransferase: KZO11_00585, KZO11_07605, KZO11_09295, KZO11_13655, KZO11_14855, KZO11_26335, KZO11_30435, KZO11_32715; acetyl-CoA acyltransferase: KZO11_07605, KZO11_09295, KZO11_09105, KZO11_29930.
